DNA replication in Porphyromonas levii

Class: Genetic information processing. Proteins placed by automatic annotation (unreviewed entries).

Member: ribonucleoside-diphosphate reductase (EC 1.17.4.1). Genes: E4P47_04445 (A0A4Y8WPK6), E4P47_04440 (A0A4Y8WQ31)
  a 2'-deoxyribonucleoside 5'-diphosphate + [thioredoxin]-disulfide + H2O = a ribonucleoside 5'-diphosphate + [thioredoxin]-dithiol [RHEA:23252]
